SAE1: predicted functional interactions
Reactome functional interaction network. Organism: Homo sapiens.

SAE1 has a predicted functional interaction (classifier score) with CUL5 (0.91), EZH2 (0.89), TRIM28 (0.91), UBE2M (0.89).